Organism: Marinisporobacter balticus. Proteins placed by automatic annotation (unreviewed entries).

Sub-pathway: L-histidine from 5-phospho-alpha-D-ribose 1-diphosphate
Step 1 of 9: ATP phosphoribosyltransferase (EC 2.4.2.17). Genes: hisG (EV214_10294, A0A4R2L609)
  1-(5-phospho-beta-D-ribosyl)-ATP + diphosphate = 5-phospho-alpha-D-ribose 1-diphosphate + ATP [RHEA:18473]
Step 3 of 9: phosphoribosyl-AMP cyclohydrolase (EC 3.5.4.19); phosphoribosyl-ATP diphosphatase (EC 3.6.1.31). Genes: hisI (EV214_10288, A0A4V2SCH2)
  1-(5-phospho-beta-D-ribosyl)-5'-AMP + H2O = 1-(5-phospho-beta-D-ribosyl)-5-[(5-phospho-beta-D-ribosylamino)methylideneamino]imidazole-4-carboxamide [RHEA:20049]
  1-(5-phospho-beta-D-ribosyl)-ATP + H2O = 1-(5-phospho-beta-D-ribosyl)-5'-AMP + diphosphate + H(+) [RHEA:22828]
Step 4 of 9: 1-(5-phosphoribosyl)-5-[(5-phosphoribosylamino)methylideneamino]imidazole-4-carboxamide isomerase (EC 5.3.1.16). Genes: hisA (EV214_10290, A0A4R2L198)
  1-(5-phospho-beta-D-ribosyl)-5-[(5-phospho-beta-D-ribosylamino)methylideneamino]imidazole-4-carboxamide = 5-[(5-phospho-1-deoxy-D-ribulos-1-ylimino)methylamino]-1-(5-phospho-beta-D-ribosyl)imidazole-4-carboxamide [RHEA:15469]
Step 5 of 9: imidazole glycerol-phosphate synthase (EC 4.3.2.10). Genes: hisF (EV214_10289, A0A4R2KXN7)
  5-[(5-phospho-1-deoxy-D-ribulos-1-ylimino)methylamino]-1-(5-phospho-beta-D-ribosyl)imidazole-4-carboxamide + L-glutamine = D-erythro-1-(imidazol-4-yl)glycerol 3-phosphate + 5-amino-1-(5-phospho-beta-D-ribosyl)imidazole-4-carboxamide + L-glutamate + H(+) [RHEA:24793]
Step 5 of 9: imidazole glycerol-phosphate synthase (EC 4.3.2.10); glutaminase (EC 3.5.1.2). Genes: hisH (EV214_10291, A0A4R2KZK8)
  5-[(5-phospho-1-deoxy-D-ribulos-1-ylimino)methylamino]-1-(5-phospho-beta-D-ribosyl)imidazole-4-carboxamide + L-glutamine = D-erythro-1-(imidazol-4-yl)glycerol 3-phosphate + 5-amino-1-(5-phospho-beta-D-ribosyl)imidazole-4-carboxamide + L-glutamate + H(+) [RHEA:24793]
  L-glutamine + H2O = L-glutamate + NH4(+) [RHEA:15889]
Step 6 of 9: imidazoleglycerol-phosphate dehydratase (EC 4.2.1.19). Genes: hisB (EV214_10292, A0A4R2KZ44)
  D-erythro-1-(imidazol-4-yl)glycerol 3-phosphate = 3-(imidazol-4-yl)-2-oxopropyl phosphate + H2O [RHEA:11040]
Step 7 of 9: histidinol-phosphate transaminase (EC 2.6.1.9). Genes: hisC (EV214_10293, A0A4R2LJ40)
  L-histidinol phosphate + 2-oxoglutarate = 3-(imidazol-4-yl)-2-oxopropyl phosphate + L-glutamate [RHEA:23744]
Step 8 of 9: histidinol-phosphatase (EC 3.1.3.15). Genes: EV214_11666 (A0A4R2KHS4), EV214_10296 (A0A4R2L9E3)
  L-histidinol phosphate + H2O = L-histidinol + phosphate [RHEA:14465]
Step 9 of 9: histidinol dehydrogenase (EC 1.1.1.23). Genes: hisD (EV214_11746, A0A4R2KJI0)
  L-histidinol + 2 NAD(+) + H2O = L-histidine + 2 NADH + 3 H(+) [RHEA:20641]

Not placed at a step:
Other members. Genes: hisZ (EV214_10295, A0A4R2L2D7)

Pathway: L-histidine biosynthesis (amino-acid biosynthesis) in Marinisporobacter balticus.
